One subsystem of Komagataella_pastoris (Yeast-Species-GEMs, models), a genome-scale metabolic model of Komagataella pastoris: 22 reactions and 19 genes.

1. 2-aceto-2-hydroxybutanoate synthase, EC 2.2.1.6
   2-oxobutanoate + H+ + pyruvate => (S)-2-acetyl-2-hydroxybutanoate + CO2  (mitochondrion)
   Genes: (PAS_chr2-1_0864 and PAS_chr4_0228) or PAS_chr4_0228
   KEGG R08648; MetaNetX MNXR95260

2. ketol-acid reductoisomerase (2-aceto-2-hydroxybutanoate), EC 1.1.1.86
   (S)-2-acetyl-2-hydroxybutanoate + H+ + NADPH => (2R,3R)-2,3-dihydroxy-3-methylpentanoate + NADP(+)  (mitochondrion)
   Genes: PAS_chr1-1_0432
   MetaNetX MNXR100902

3. dihydroxy-acid dehydratase (2,3-dihydroxy-3-methylpentanoate), EC 4.2.1.9
   (2R,3R)-2,3-dihydroxy-3-methylpentanoate => (S)-3-methyl-2-oxopentanoate + H2O  (mitochondrion)
   Genes: PAS_chr1-4_0458
   KEGG R05070; MetaNetX MNXR97359

4. isoleucine transaminase, EC 2.6.1.42
   2-oxoglutarate + L-isoleucine <=> (S)-3-methyl-2-oxopentanoate + L-glutamate  (mitochondrion)
   Genes: PAS_chr4_0249
   KEGG R02199; MetaNetX MNXR96228

5. leucine transaminase, EC 2.6.1.42
   2-oxoglutarate + L-leucine <=> 4-methyl-2-oxopentanoate + L-glutamate  (mitochondrion)
   Genes: PAS_chr4_0249
   KEGG R01090; MetaNetX MNXR96229

6. valine transaminase, mitochondiral, EC 2.6.1.42
   2-oxoglutarate + L-valine <=> 3-methyl-2-oxobutanoate + L-glutamate  (mitochondrion)
   Genes: PAS_chr4_0249
   KEGG R01214; MetaNetX MNXR96230

7. 3-methyl-2-oxobutanoate hydroxymethyltransferase, EC 2.1.2.11
   3-methyl-2-oxobutanoate + 5,10-methylenetetrahydrofolate + H2O => 2-dehydropantoate + THF  (mitochondrion)
   Genes: PAS_chr3_1012
   KEGG R01226; MetaNetX MNXR101702

8. 2-oxo-4-methyl-3-carboxypentanoate decarboxylation, EC 2.6.1.42
   (2S)-2-isopropyl-3-oxosuccinate + H+ => 4-methyl-2-oxopentanoate + CO2  (cytoplasm)
   Genes: PAS_chr4_0249
   KEGG R01652; MetaNetX MNXR102180

9. leucine transaminase, EC 2.6.1.42
   2-oxoglutarate + L-leucine <=> 4-methyl-2-oxopentanoate + L-glutamate  (cytoplasm)
   Genes: PAS_chr4_0249
   KEGG R01090; MetaNetX MNXR96229

10. isoleucine transaminase, EC 2.6.1.42
   2-oxoglutarate + L-isoleucine <=> (S)-3-methyl-2-oxopentanoate + L-glutamate  (cytoplasm)
   Genes: PAS_chr4_0249
   KEGG R02199; MetaNetX MNXR96228

11. valine transaminase, EC 2.6.1.42
   2-oxoglutarate + L-valine <=> 3-methyl-2-oxobutanoate + L-glutamate  (cytoplasm)
   Genes: PAS_chr4_0249
   KEGG R01214; MetaNetX MNXR96230

12. 2-oxo-4-methyl-3-carboxypentanoate decarboxylation, EC 2.6.1.42
   (2S)-2-isopropyl-3-oxosuccinate + H+ => 4-methyl-2-oxopentanoate + CO2  (mitochondrion)
   Genes: PAS_chr4_0249
   KEGG R01652; MetaNetX MNXR102180

13. acetolactate synthase, EC 2.2.1.6
   H+ + 2 pyruvate => 2-acetyllactic acid + CO2  (mitochondrion)
   Genes: (PAS_chr2-1_0864 and PAS_chr4_0228) or PAS_chr4_0228
   KEGG R00006; MetaNetX MNXR106335

14. acetohydroxy acid isomeroreductase, EC 1.1.1.86
   2-acetyllactic acid + H+ + NADPH => (R)-2,3-dihydroxy-3-methylbutanoate + NADP(+)  (mitochondrion)
   Genes: PAS_chr1-1_0432

15. dihydroxy-acid dehydratase (2,3-dihydroxy-3-methylbutanoate), EC 4.2.1.9
   (R)-2,3-dihydroxy-3-methylbutanoate => 3-methyl-2-oxobutanoate + H2O  (mitochondrion)
   Genes: PAS_chr1-4_0458
   KEGG R04441; MetaNetX MNXR97358

16. dephospho-CoA kinase, EC 2.7.1.24
   3'-dephospho-CoA + ATP => ADP + CoA + H+  (mitochondrion)
   Genes: PAS_chr4_0477
   KEGG R00130; MetaNetX MNXR97762

17. L-aminoadipate-semialdehyde dehydrogenase (NADPH), EC 1.2.1.31, 1.2.1.95, 2.7.8.7
   ATP + H+ + L-2-aminoadipate + NADPH => AMP + diphosphate + L-allysine + NADP(+)  (cytoplasm)
   Genes: PAS_chr1-4_0153 and PAS_chr4_0793
   MetaNetX MNXR95156

18. pantothenate synthase, EC 6.3.2.1
   (R)-pantoate + ATP + beta-alanine => (R)-pantothenate + AMP + diphosphate + H+  (cytoplasm)
   Genes: PAS_chr1-4_0198 or PAS_chr1-4_0592 or PAS_chr1-4_0118 or PAS_chr1-4_0661 or PAS_chr3_0496
   KEGG R02473; MetaNetX MNXR102345

19. pantothenate kinase, EC 2.7.1.33
   (R)-pantothenate + ATP => (R)-4'-phosphopantothenic acid + ADP + H+  (cytoplasm)
   Genes: PAS_chr1-1_0324
   KEGG R03018; MetaNetX MNXR103050

20. phosphopantothenate-cysteine ligase, EC 6.3.2.5
   (R)-4'-phosphopantothenic acid + CTP + L-cysteine => CMP + diphosphate + H+ + N-[(R)-4-phosphonopantothenoyl]-L-cysteine  (cytoplasm)
   Genes: PAS_chr2-2_0204
   KEGG R04231; MetaNetX MNXR103119

21. phosphopantothenoylcysteine decarboxylase, EC 4.1.1.36
   H+ + N-[(R)-4-phosphonopantothenoyl]-L-cysteine => CO2 + pantetheine 4'-phosphate  (cytoplasm)
   Genes: (PAS_chr2-1_0871 and PAS_chr3_1031) or PAS_chr2-1_0871
   KEGG R03269; MetaNetX MNXR103098

22. pantetheine-phosphate adenylyltransferase, EC 2.7.7.3
   ATP + H+ + pantetheine 4'-phosphate => 3'-dephospho-CoA + diphosphate  (cytoplasm)
   Genes: PAS_chr4_0023
   KEGG R03035; MetaNetX MNXR95892

Subsystem: Pantothenate and CoA biosynthesis